Organism: Dorea formicigenerans. Proteins placed by automatic annotation (unreviewed entries).

Sub-pathway: D-glyceraldehyde 3-phosphate and beta-D-fructose 6-phosphate from D-ribose 5-phosphate and D-xylulose 5-phosphate (non-oxidative stage)
Step 2 of 3: transaldolase (EC 2.2.1.2). Genes: fsa (DXB12_15845, A0A3E4MG86)
  D-sedoheptulose 7-phosphate + D-glyceraldehyde 3-phosphate = D-erythrose 4-phosphate + beta-D-fructose 6-phosphate [RHEA:17053]

Pathway: pentose phosphate pathway (carbohydrate degradation) in Dorea formicigenerans.
